Assembly of pre-replication complex

Organism: Oryza nivara
Source: Plant Reactome R-ONI-9640882

Inferred computationally, by protein orthology, from the curated rice pathway; names of forms and residue numbers follow that pathway's proteins.

Part of: G1/S transition

Steps (the source gives no order; links and order are inferred where one step's product is used by another):

Reaction 1: Binding of ORC at replication origin
ATP + ORC1-6 + origin of replication => Origin of replication:ORC1-6
Compartment: nucleoplasm
Where:
  ORC1-6 = complex of ONIVA06G15290, ONIVA02G06690, ONIVA10G08870, ONIVA01G30670, ONIVA03G36410, ONIVA07G22650
  Origin of replication:ORC1-6 = complex of ORC1-6, origin of replication
Leads to: step 2

Reaction 2: Recruitment of Cdc6 and CDT1
CDT1 + ONIVA01G42520 + Origin of replication:ORC1-6 => ORC:origin:CDT1:Cdc6
Compartment: nucleoplasm
Where:
  CDT1 = any of ONIVA02G30270, ONIVA10G15420
  ORC:origin:CDT1:Cdc6 = complex of CDT1, ONIVA01G42520, Origin of replication:ORC1-6
Leads to: step 3

Reaction 3: Loading of MCM2-7
MCM2-7 + ATP + ORC:origin:CDT1:Cdc6 => ADP + Pre-RC + CDT1
Compartment: nucleoplasm
Where:
  MCM2-7 = complex of ONIVA11G04980, ONIVA05G21230, ONIVA07G11870, ONIVA02G38020, ONIVA05G08740, MCM7
  Pre-RC = complex of 2 MCM2-7, ORC1-6, ONIVA01G42520
Leads to: step 2
Leads on, in another pathway, to: Displacement of CDC6 from pre-replication complex (in Activation of pre-replication complex); MCM2-7 mediated fork unwinding (in DNA replication Initiation)

Participating genes (15): MCM7, ONIVA01G30670, ONIVA01G42520, ONIVA02G06690, ONIVA02G30270, ONIVA02G38020, ONIVA03G36410, ONIVA05G08740, ONIVA05G21230, ONIVA06G15290, ONIVA07G11870, ONIVA07G22650, ONIVA10G08870, ONIVA10G15420, ONIVA11G04980